N-acetylneuraminate degradation in Paenibacillus piri

Class: Amino-sugar metabolism. Proteins placed by automatic annotation (unreviewed entries).

Sub-pathway: D-fructose 6-phosphate from N-acetylneuraminate
Step 5 of 5: glucosamine-6-phosphate deaminase (EC 3.5.99.6). Genes: nagB (E1757_20935, A0A4R5KJ55), nagB (E1757_15460, A0A4R5KR77)
  alpha-D-glucosamine 6-phosphate + H2O = beta-D-fructose 6-phosphate + NH4(+) [RHEA:12172]
